superpathway of scopolin and esculin biosynthesis

Organism: Brassica rapa ssp. Pekinensis
Source: ChinesecabbageCyc enzyme list, placed on PMN pathways by enzyme name (computationally predicted pathway/genome database)

Identifier: PWY-7186
Synonyms: post-harvest physiological deterioration hydroxycoumarin and hydrocycoumarin glucoside biosynthesis; PPD hydroxycoumarin and hydrocycoumarin glucoside biosynthesis
Pathway class: Coumarins Biosynthesis
Sub-pathways: phenylpropanoid biosynthesis, initial reactions

Summary (from the reference record of this pathway):
General Background In cassava, rapid post-harvest physiological deterioration (PPD) causes significant losses for farmers each year. Cassava is an important staple food crop in developing countries and serves as the second highest source of calories in sub-Saharan Africa. Unfortunately, around a quarter of the annual cassava crop can be lost due to PPD in Africa [PMID 21526968]. Therefore, efforts are underway to characterize the biochemical pathways that contribute to PPD. The formation of scopolin,scopoletin, esculin, and esculetin begins in cassava plants shortly after they are cut and there is strong evidence that scopoletin contributes to the deterioration of cassava tubers. Scopoletin (7-hydroxy-6-methoxy coumarin) is a hydroxycoumarin. It is found in a number of plant species including Arabidopsis, cassava, sweet potato, sunflower, cotton and tobacco [PMID 19004461, 18547395]. Scopoletin is thought to be involved in plant defense responses. In tobacco, accumulation of scopoletin was shown to strongly correlate with tobacco mosaic virus-induced localized acquired resistance [PMID 12060240]. Scopoletin appears to have many pharmacological effects as well, such as antidepressant [PMID 20599906], anti-arthritic [PMID 21078410],and anti-gastro-esophageal inflammatory [PMID 21163341]. It may also help to ameliorate insulin resistance [PMID 20886413] treat of hypertriglyceridemia [PMID 17786283]. In addition, it was also shown to have antitermite activity [PMID 20563628]. About This Pathway Despite the importance of this pathway for plant and human health, many details on the reactions and enzymes involved in scopolin and scopoletin biosynythesis remain unclear, and may differ between different species. The first reaction, presumably catalyzed by a phenylalanine ammonia lyase in cassava, is likely found in all species. However, the downstream reactions including hydroxylations, isomerizations, etc., are generally less-well characterized and likely less conserved. For instance, genetic and biochemical evidence in Arabidopsis support the conclusion that in this species scopoletin is derived from feruloyl-CoA, not ferulate [PMID 18547395], as shown in the scopoletin biosynthesis parthway. However, experiments carried out using isotopically labeled substrates did not reveal a CoA dependence for scopolin biosynthesis in cassava as depicted in this pathway [PMID 19004461]. At least three different biosynthetic routes for scopolin have been suggested [PMID 19004461] however, isotopic feeding experiments reveal that the dominant pathway for scopolin biosynthesis proceeds through ferulate. In contrast, esculetin and esculin are primarily made via 2'4'-dihydroxycinnamate. Only a small amount of esculetin is methylated to form scopoletin in Manihot esculenta [PMID 19004461].

Reactions in order:
[phenylpropanoid biosynthesis, initial reactions]
1. L-phenylalanine => trans-cinnamate + ammonium (EC 4.3.1.25, 4.3.1.24; PHENYLALANINE-AMMONIA-LYASE-RXN)
   enzyme: phenylalanine ammonia-lyase, encoded by BRAA04G006770.3.5C, BRAA04G016310.3.5C, BRAA09G046240.3.5C, BRAA04G027460.3.5C, BRAA05G008230.3.5C, BRAA05G037490.3.5C, BRAA07G021930.3.5C, BRAA02G001350.3.5C
2. H+ + trans-cinnamate + dioxygen + NADPH => H2O + NADP+ + 4-coumarate (EC 1.14.13.11; TRANS-CINNAMATE-4-MONOOXYGENASE-RXN)
   enzyme: cinnamate 4-hydroxylase, encoded by BRAA03G016180.3.5C, BRAA03G016190.3.5C, BRAA04G022890.3.5C, BRAA04G022900.3.5C, BRAA05G014090.3.5C
3. 4-coumarate => (E)-2,4-dihydroxycinnamate (EC 1; RXN-14167)
   no enzyme is linked to this step in the database
4. (E)-2,4-dihydroxycinnamate => (Z)-2,4-dihydroxycinnamate (EC 5.2; RXN-14166)
   no enzyme is linked to this step in the database
5. (Z)-2,4-dihydroxycinnamate => umbelliferone (RXN-14168)
   no enzyme is linked to this step in the database
6. umbelliferone => esculetin (RXN-14165)
   no enzyme is linked to this step in the database
7. S-adenosyl-L-methionine + esculetin => scopoletin + S-adenosyl-L-homocysteine + H+ (EC 2.1.1; RXN-13473)
   no enzyme is linked to this step in the database
8. H+ + 4-coumarate + NADPH + dioxygen => trans-caffeate + H2O + NADP+ (EC 1.14.14.96; RXN-1103)
   enzyme: 4-coumarte,NADPH:oxygen oxidoreductase (3-hydroxylating), encoded by BRAA03G021750.3.5C, BRAA10G027940.3.5C, BRAA04G030160.3.5C, BRAA05G001890.3.5C
   follows step 2
9. S-adenosyl-L-methionine + trans-caffeate => H+ + ferulate + S-adenosyl-L-homocysteine (EC 2.1.1.68; RXN-1104)
   enzyme: caffeate O-methyltransferase, encoded by BRAA03G014120.3.5C, BRAA03G054770.3.5C, BRAA10G012600.3.5C, BRAA10G012620.3.5C, BRAA01G017040.3.5C, BRAA01G017050.3.5C, BRAA01G018540.3.5C, BRAA01G018550.3.5C, BRAA01G018560.3.5C, BRAA01G021200.3.5C, BRAA01G021210.3.5C, BRAA08G008910.3.5C, BRAA08G008920.3.5C, BRAA02G014470.3.5C
10. ferulate + 2-oxoglutarate + dioxygen => (E)-6'-hydroxyferulate + succinate + CO2 (RXN-14071)
   no enzyme is linked to this step in the database
11. (E)-6'-hydroxyferulate => (Z)-6'-hydroxyferulate (EC 5.2; RXN-14070)
   no enzyme is linked to this step in the database
12. (Z)-6'-hydroxyferulate => scopoletin (RXN-14072)
   no enzyme is linked to this step in the database
13. UDP-α-D-glucose + scopoletin => H+ + scopolin + UDP (EC 2.4.1.128; SCOPOLETIN-GLUCOSYLTRANSFERASE-RXN)
   no enzyme is linked to this step in the database
   follows step 7
14. esculetin + D-glucopyranose <=> esculin + H2O (EC 2.4.1; RXN-13470)
   enzyme: cichoriin transglucosylase (6-O-glucosyltransferase activity), encoded by BRAA03G034460.3.5C, BRAA05G038190.3.5C, BRAA05G038200.3.5C, BRAA01G042020.3.5C, BRAA01G044790.3.5C, BRAA08G009250.3.5C
   follows step 6

Genes (37): BRAA04G006770.3.5C, BRAA04G016310.3.5C, BRAA09G046240.3.5C, BRAA04G027460.3.5C, BRAA05G008230.3.5C, BRAA05G037490.3.5C, BRAA07G021930.3.5C, BRAA02G001350.3.5C, BRAA03G016180.3.5C, BRAA03G016190.3.5C, BRAA04G022890.3.5C, BRAA04G022900.3.5C, BRAA05G014090.3.5C, BRAA03G021750.3.5C, BRAA10G027940.3.5C, BRAA04G030160.3.5C, BRAA05G001890.3.5C, BRAA03G014120.3.5C, BRAA03G054770.3.5C, BRAA10G012600.3.5C, BRAA10G012620.3.5C, BRAA01G017040.3.5C, BRAA01G017050.3.5C, BRAA01G018540.3.5C, BRAA01G018550.3.5C, BRAA01G018560.3.5C, BRAA01G021200.3.5C, BRAA01G021210.3.5C, BRAA08G008910.3.5C, BRAA08G008920.3.5C, BRAA02G014470.3.5C, BRAA03G034460.3.5C, BRAA05G038190.3.5C, BRAA05G038200.3.5C, BRAA01G042020.3.5C, BRAA01G044790.3.5C, BRAA08G009250.3.5C
